Butanoate metabolism - Halomonas piscis
KEGG pathway hpis00650
Organism: Halomonas piscis (Prokaryotes > Bacteria > other Gammaproteobacteria > Halomonas)
Projected from a reference pathway through KEGG orthologs, so not all of it need apply to this organism.
Class: Metabolism > Carbohydrate metabolism

## Reactions
Acetyl-CoA <=> Acetoacetyl-CoA. 2 Acetyl-CoA <=> CoA + Acetoacetyl-CoA (R00238, EC 2.3.1.9). Catalysed by acetyl-CoA C-acetyltransferase: P1P91_02895.
Succinate semialdehyde => Succinate. Succinate semialdehyde + NAD+ + H2O <=> Succinate + NADH + H+ (R00713, EC 1.2.1.16). Catalysed by succinate-semialdehyde dehydrogenase / glutarate-semialdehyde dehydrogenase: P1P91_09020, P1P91_13945, P1P91_14415, P1P91_14845.
Succinate semialdehyde => Succinate. Succinate semialdehyde + NADP+ + H2O <=> Succinate + NADPH + H+ (R00714, EC 1.2.1.16, 1.2.1.79). Catalysed by succinate-semialdehyde dehydrogenase / glutarate-semialdehyde dehydrogenase: P1P91_09020, P1P91_13945, P1P91_14415, P1P91_14845.
Acetoacetate <=> Acetoacetyl-CoA. Succinyl-CoA + Acetoacetate <=> Succinate + Acetoacetyl-CoA (R00410, EC 2.8.3.5). Catalysed by 3-oxoacid CoA-transferase subunit A: P1P91_02915; 3-oxoacid CoA-transferase subunit B: P1P91_02905.
Acetoacetate => Acetoacetyl-CoA. ATP + Acetoacetate + CoA <=> AMP + Diphosphate + Acetoacetyl-CoA (R01357, EC 6.2.1.16). Catalysed by acetoacetyl-CoA synthetase: P1P91_09235.
Succinate <=> Fumarate. Quinone + Succinate <=> Hydroquinone + Fumarate (R02164, EC 1.3.5.1). Catalysed by succinate dehydrogenase flavoprotein subunit: sdhA (P1P91_11240); succinate dehydrogenase iron-sulfur subunit: P1P91_11235; succinate dehydrogenase cytochrome b subunit: sdhC (P1P91_11250); succinate dehydrogenase membrane anchor subunit: sdhD (P1P91_11245).
Pyruvate => (S)-2-Acetolactate. (S)-2-Acetolactate + CO2 <=> 2 Pyruvate (R00226, EC 2.2.1.6). Catalysed by acetolactate synthase I/II/III large subunit: P1P91_14540, P1P91_02725; acetolactate synthase I/III small subunit: ilvN (P1P91_02730).
Crotonoyl-CoA => Butanoyl-CoA. Butanoyl-CoA + NAD+ <=> Crotonoyl-CoA + NADH + H+ (R01171, EC 1.3.1.44). Catalysed by enoyl-[acyl-carrier protein] reductase / trans-2-enoyl-CoA reductase (NAD+): P1P91_04940.
Crotonoyl-CoA <=> (S)-3-Hydroxybutanoyl-CoA. (S)-3-Hydroxybutanoyl-CoA <=> Crotonoyl-CoA + H2O (R03026, EC 4.2.1.150, 4.2.1.17). Catalysed by short-chain-enoyl-CoA hydratase: P1P91_11375; 3-hydroxyacyl-CoA dehydrogenase / enoyl-CoA hydratase / 3-hydroxybutyryl-CoA epimerase / enoyl-CoA isomerase: fadB (P1P91_09980).
(S)-3-Hydroxybutanoyl-CoA <=> Acetoacetyl-CoA. (S)-3-Hydroxybutanoyl-CoA + NAD+ <=> Acetoacetyl-CoA + NADH + H+ (R01975, EC 1.1.1.35). Catalysed by 3-hydroxyacyl-CoA dehydrogenase / enoyl-CoA hydratase / 3-hydroxybutyryl-CoA epimerase / enoyl-CoA isomerase: fadB.
(S)-3-Hydroxybutanoyl-CoA <=> (R)-3-Hydroxybutanoyl-CoA (R03276, EC 5.1.2.3). Catalysed by 3-hydroxyacyl-CoA dehydrogenase / enoyl-CoA hydratase / 3-hydroxybutyryl-CoA epimerase / enoyl-CoA isomerase: fadB.
Glutaconyl-1-CoA => Crotonoyl-CoA. Glutaconyl-1-CoA <=> Crotonoyl-CoA + CO2 (R03028, EC 1.3.8.6, 7.2.4.5). Catalysed by carboxybiotin decarboxylase: P1P91_13800.
Succinyl-CoA <=> Succinate. Succinyl-CoA + Acetate <=> Acetyl-CoA + Succinate (R10343, EC 2.8.3.18). Catalysed by succinyl-CoA:acetate CoA-transferase: P1P91_06220.

## Compounds on the reference map, across all species
Pyruvate; Acetyl-CoA; L-Glutamate; 2-Oxoglutarate; Succinate; Succinyl-CoA; Fumarate; Methanol; Butanoyl-CoA; Acetoacetate; Acetone; Succinate semialdehyde; Butanoic acid; Acetoacetyl-CoA; 4-Aminobutanoate; (S)-3-Hydroxy-3-methylglutaryl-CoA; (R)-Malate; Diacetyl; (R)-Acetoin; Crotonoyl-CoA; 4-Hydroxybutanoic acid; (R)-3-Hydroxybutanoate; (S)-3-Hydroxybutanoyl-CoA; Maleic acid; Butanal; (S)-Acetoin; Propan-2-ol; Vinylacetyl-CoA; Glutaconyl-1-CoA; Butanoylphosphate; 2-Hydroxyglutarate; (R,R)-Butane-2,3-diol; (S,S)-Butane-2,3-diol; 2-Hydroxyglutaryl-CoA; (R)-3-Hydroxybutanoyl-CoA; (R)-3-((R)-3-Hydroxybutanoyloxy)butanoate; (S)-2-Acetolactate; 1-Butanol; Poly-beta-hydroxybutyrate; 3-Butynoate; 3-Butyn-1-al; 3-Butyn-1-ol; 4-Hydroxybutyryl-CoA; Methyl acetate; meso-2,3-Butanediol; Propane; Butane

## Related pathways
Glycolysis / Gluconeogenesis; Citrate cycle (TCA cycle); Alanine, aspartate and glutamate metabolism; Arginine and proline metabolism; Pyruvate metabolism; Vitamin B6 metabolism
